bergamotene biosynthesis I

Organism: Zea mays B73
Source: MaizeGDB_E2P2_B73 E2P2 pathway table (computationally predicted pathway/genome database)

Identifier: PWY-6243
Pathway class: Bergamotene Biosynthesis
Linked pathways: (2E,6E)-farnesyl diphosphate -> trans, trans-farnesyl diphosphate biosynthesis
Expected taxonomic range: Viridiplantae
Expected taxonomic range: Viridiplantae
References: PMID 16418295, 17662687, 17829213

Summary (from the reference record of this pathway):
General Background The term "indirect defense" is used to describe a defense mechanism used by certain plants, in which herbivore damage induces the emission of volatile organic compounds that attract natural enemies of the herbivores [PMID 7753779, 11251117]. One of the plants that employ indirect defense is maize. After herbivory by lepidopteran larvae, maize releases a mixture of volatiles that is highly attractive to females of various parasitic wasp species including the braconid wasp Cotesia marginiventris [PMID 17829213]. The volatile oil mixture is complex, and contains a large number of mono- and sesquiterpenes, lipoxygenase pathway products, and indole. However, herbivore attack on the inbred line B73 induces a group of volatiles that includes only (E)-β-farnesene, (-)-exo-α-bergamotene, and seven additional sesquiterpene hydrocarbons in a fixed relative proportion [PMID 16418295]. Bergamotenes are sesquiterpenoids that are components of volatile oils from a number of plants. They function as insect repellents in some plants, although they may also function as attractants for certain organisms. There are several isomers of bergamotene, including (-)-endo-α-bergamotene, (+)-endo-β-bergamotene, (-)-exo-α-bergamotene and (+)-exo-beta-bergamotene. About This Pathway G-9837, a gene similar to terpene synthases, was isolated from a maize ESTs library [PMID 16418295] and shown to be responsible for the synthesis of the comnpounds in the volatile oil mixture. The gene was introduced into Arabidopsis thaliana for analysis of the mixture of sesquiterpenes produced by it's product, and the recombinant enzyme was shown to utilize (2E,6E)-farnesyl diphosphate and produce mainly (E)-β-farnesene and (-)-exo-α-bergamotene [PMID 16418295]. Another gene encoding a sesquiterpene synthase, G-11317, was cloned from lavender (Lavandula angustifolia) leaves and flowers. The enzyme transformed farnesyl diphosphate mainly to (-)-exo-α-bergamotene (74% of all products), and represented the first reported trans-α-bergamotene synthase [PMID 17662687]. A hexane extract from flowers of Lavandula angustifolia confirmed the presence of (-)-exo-α-bergamotene.

Reaction steps:
1. (2E,6E)-farnesyl diphosphate => (-)-exo-α-bergamotene + diphosphate (EC 4.2.3.81; RXN-8621)
   enzyme: exo-alpha-bergamotene synthase, encoded by Zm00001eb415160

Genes (1): Zm00001eb415160
